phosphatidylcholine biosynthesis III

Organism: Panicum hallii
Source: PhalliiCyc enzyme list, placed on PMN pathways by enzyme name (computationally predicted pathway/genome database)

Identifier: PWY4FS-3
Pathway class: Phosphatidylcholine Biosynthesis
Evidence in the reference record: experimental
References: PMID 16666464, 16666397, 7998981

Summary (from the reference record of this pathway):
Phosphatidylcholine is one of the major constituents of membrane phospholipids (see superpathway of phospholipid biosynthesis II (plants)). The phosphatidylcholine biosynthetic pathways vary among different organisms. There are at least four alternative routes have been reported in plants. Two additional routes were reported in animals[PMID 438165] and bacteria[PMID 10858449]. 1) The Kennedy pathway (phosphatidylcholine biosynthesis I) depends on choline kinase and on the availability of choline. 2) The second pathway (phosphatidylcholine biosynthesis II) depends on three consecutive N-methylation steps that are carried out on phospho-bases, phosphoethanolamine, phospho-N-methylethanolamine, and phospho-N-dimethylethanolamine. 3) The third pathway (depicted here) depends on an initial N-methylation with phospho-base phosphoethanolamine, and followed by two downstream N-methylations on phosphatidyl-bases, phosphatidyl-N-methylethanolamine and phosphatidyl-N-dimethylethanolamine. In plants, phosphatidyl-N-methylethanolamine is believed to be derived from CDP-methylethanolamine, whereas in animals, it is a direct methylation product from phosphatidylethanolamine[PMID 438165]. 4) The forth pathway (phosphatidylcholine biosynthesis IV) depends on two N-methylations with phospho-base phosphoethanolamine and phospho-N-methylethanolamine, followed by a downstream N-methylation on phosphatidyl-base phosphatidyl-N-dimethylethanolamine. Radio tracer experiments with crude cell extracts suggested such a pathway in soybean and carrot [PMID 16666464].

Reactions in order:
1. S-adenosyl-L-methionine + O-phosphoethanolamine => H+ + S-adenosyl-L-homocysteine + N-methylethanolamine phosphate (EC 2.1.1.103; 2.1.1.103-RXN)
   enzyme: phosphoethanolamine N-methyltransferase, encoded by Pahal.5G195000, Pahal.5G195100, Pahal.3G193400, Pahal.3G301300, Pahal.5G092100, Pahal.9G221600
2. H+ + N-methylethanolamine phosphate + CTP => CDP-N-methylethanolamine + diphosphate (EC 2.7.7.57; 2.7.7.57-RXN)
   no enzyme is linked to this step in the database
3. CDP-N-methylethanolamine + a 1,2-diacyl-sn-glycerol => a phosphatidyl-N-methylethanolamine + CMP + H+ (EC 2.7.8; RXN4FS-1)
   no enzyme is linked to this step in the database
4. S-adenosyl-L-methionine + a phosphatidyl-N-methylethanolamine => a phosphatidyl-N-dimethylethanolamine + H+ + S-adenosyl-L-homocysteine (EC 2.1.1.71; 2.1.1.71-RXN)
   enzyme: phosphatidyl-N-methylethanolamine N-methyltransferase, encoded by Pahal.1G304500
5. S-adenosyl-L-methionine + a phosphatidyl-N-dimethylethanolamine => a phosphatidylcholine + S-adenosyl-L-homocysteine + H+ (EC 2.1.1.71; RXN4FS-2)
   no enzyme is linked to this step in the database

Genes (7): Pahal.5G195000, Pahal.5G195100, Pahal.3G193400, Pahal.3G301300, Pahal.5G092100, Pahal.9G221600, Pahal.1G304500
